A KEGG organism pathway
Organism: Aspergillus nidulans (Eukaryotes > Fungi > Ascomycetes > Eurotiomycetes)
Genes are placed on KEGG's reference pathway by orthology. The organism may not use every step.

## Reaction sequence 1
1. Phosphoenolpyruvate + D-Erythrose 4-phosphate => 2-Dehydro-3-deoxy-D-arabino-heptonate 7-phosphate. Phosphoenolpyruvate + D-Erythrose 4-phosphate + H2O <=> 2-Dehydro-3-deoxy-D-arabino-heptonate 7-phosphate + Orthophosphate (R01826, EC 2.5.1.54). Catalysed by 3-deoxy-7-phosphoheptulonate synthase: ANIA_00354, ANIA_01673, ANIA_05701.
2. 2-Dehydro-3-deoxy-D-arabino-heptonate 7-phosphate => 3-Dehydroquinate. 2-Dehydro-3-deoxy-D-arabino-heptonate 7-phosphate <=> 3-Dehydroquinate + Orthophosphate (R03083, EC 4.2.3.4). Catalysed by 3-dehydroquinate synthase: ANIA_06403; pentafunctional AROM polypeptide: ANIA_00708.
3. 3-Dehydroquinate <=> 3-Dehydroshikimate. 3-Dehydroquinate <=> 3-Dehydroshikimate + H2O (R03084, EC 4.2.1.10). Catalysed by 3-dehydroquinate dehydratase I: ANIA_10544; 3-dehydroquinate dehydratase II: ANIA_01135; pentafunctional AROM polypeptide: ANIA_00708.
4. 3-Dehydroshikimate <=> Shikimate. Shikimate + NADP+ <=> 3-Dehydroshikimate + NADPH + H+ (R02413, EC 1.1.1.25). Catalysed by pentafunctional AROM polypeptide: ANIA_00708.
5. Shikimate => Shikimate 3-phosphate. ATP + Shikimate <=> ADP + Shikimate 3-phosphate (R02412, EC 2.7.1.71). Catalysed by pentafunctional AROM polypeptide: ANIA_00708.
6. Shikimate 3-phosphate <=> 5-O-(1-Carboxyvinyl)-3-phosphoshikimate. Phosphoenolpyruvate + Shikimate 3-phosphate <=> Orthophosphate + 5-O-(1-Carboxyvinyl)-3-phosphoshikimate (R03460, EC 2.5.1.19). Catalysed by pentafunctional AROM polypeptide: ANIA_00708.
7. 5-O-(1-Carboxyvinyl)-3-phosphoshikimate => Chorismate. 5-O-(1-Carboxyvinyl)-3-phosphoshikimate <=> Chorismate + Orthophosphate (R01714, EC 4.2.3.5). Catalysed by chorismate synthase: ANIA_05731.

## Reaction sequence 2
1. Chorismate => Anthranilate. Chorismate + Ammonia <=> Anthranilate + Pyruvate + H2O (R00985, EC 4.1.3.27). Catalysed by anthranilate synthase component I: ANIA_03695; anthranilate synthase / indole-3-glycerol phosphate synthase / phosphoribosylanthranilate isomerase: trpC (ANIA_00648). Alternatively: Chorismate + L-Glutamine <=> Anthranilate + Pyruvate + L-Glutamate (R00986, EC 4.1.3.27). Catalysed by anthranilate synthase component I: ANIA_03695; anthranilate synthase / indole-3-glycerol phosphate synthase / phosphoribosylanthranilate isomerase: trpC.
2. Anthranilate <=> N-(5-Phospho-D-ribosyl)anthranilate. N-(5-Phospho-D-ribosyl)anthranilate + Diphosphate <=> Anthranilate + 5-Phospho-alpha-D-ribose 1-diphosphate (R01073, EC 2.4.2.18). Catalysed by anthranilate phosphoribosyltransferase: ANIA_03634.
3. N-(5-Phospho-D-ribosyl)anthranilate <=> 1-(2-Carboxyphenylamino)-1-deoxy-D-ribulose 5-phosphate (R03509, EC 5.3.1.24). Catalysed by anthranilate synthase / indole-3-glycerol phosphate synthase / phosphoribosylanthranilate isomerase: trpC.
4. 1-(2-Carboxyphenylamino)-1-deoxy-D-ribulose 5-phosphate <=> Indoleglycerol phosphate. 1-(2-Carboxyphenylamino)-1-deoxy-D-ribulose 5-phosphate <=> Indoleglycerol phosphate + CO2 + H2O (R03508, EC 4.1.1.48). Catalysed by anthranilate synthase / indole-3-glycerol phosphate synthase / phosphoribosylanthranilate isomerase: trpC.
5. Indoleglycerol phosphate <=> L-Tryptophan. L-Serine + Indoleglycerol phosphate <=> L-Tryptophan + D-Glyceraldehyde 3-phosphate + H2O (R02722, EC 4.2.1.20). Catalysed by tryptophan synthase: ANIA_05444, ANIA_06231.

## Reaction sequence 3
1. Chorismate <=> Prephenate (R01715, EC 5.4.99.5). Catalysed by chorismate mutase: ANIA_06866.
2. Prephenate <=> 3-(4-Hydroxyphenyl)pyruvate. Prephenate + NADP+ <=> 3-(4-Hydroxyphenyl)pyruvate + CO2 + NADPH + H+ (R01730, EC 1.3.1.13). Catalysed by prephenate dehydrogenase (NADP+): ANIA_05959.
3. 3-(4-Hydroxyphenyl)pyruvate <=> L-Tyrosine. L-Tyrosine + 2-Oxoglutarate <=> 3-(4-Hydroxyphenyl)pyruvate + L-Glutamate (R00734, EC 2.6.1.1, 2.6.1.5, 2.6.1.57, 2.6.1.9). Catalysed by histidinol-phosphate aminotransferase: ANIA_00717; aromatic amino acid aminotransferase I / 2-aminoadipate transaminase: ANIA_04156, ANIA_06338; aspartate aminotransferase, cytoplasmic: ANIA_08709, ANIA_06048; aspartate aminotransferase, mitochondrial: ANIA_01993.

## Further reactions
Phenylpyruvate <=> L-Phenylalanine. L-Phenylalanine + 2-Oxoglutarate <=> Phenylpyruvate + L-Glutamate (R00694, EC 2.6.1.1, 2.6.1.5, 2.6.1.57, 2.6.1.9). Catalysed by histidinol-phosphate aminotransferase: ANIA_00717; aromatic amino acid aminotransferase I / 2-aminoadipate transaminase: ANIA_04156, ANIA_06338; aspartate aminotransferase, cytoplasmic: ANIA_08709, ANIA_06048; aspartate aminotransferase, mitochondrial: ANIA_01993.
3-Dehydroshikimate => 3,4-Dihydroxybenzoate. 3-Dehydroshikimate <=> 3,4-Dihydroxybenzoate + H2O (R01627, EC 4.2.1.118). Catalysed by 3-dehydroshikimate dehydratase: ANIA_01140.
Quinate <=> 3-Dehydroquinate. Quinate + NAD+ <=> 3-Dehydroquinate + NADH + H+ (R01872, EC 1.1.1.24). Catalysed by quinate dehydrogenase: ANIA_01137.

The pathway described above: Phenylalanine, tyrosine and tryptophan biosynthesis - Aspergillus nidulans
KEGG pathway ani00400
Class: Metabolism > Amino acid metabolism

## Modules complete in this genome
Shikimate pathway, phosphoenolpyruvate + erythrose-4P => chorismate (M00022)
Tryptophan biosynthesis, chorismate => tryptophan (M00023)
Tyrosine biosynthesis, chorismate => HPP => tyrosine (M00025)
